A KEGG organism pathway
Organism: Leuconostoc sp. C2 (Prokaryotes > Bacteria > Bacilli > Leuconostoc)
Projected from a reference pathway through KEGG orthologs, so not all of it need apply to this organism.

## Genes
  lacZ (LGMK_01950): beta-D-galactosidase [K01190; EC 3.2.1.23]

The pathway described above: Other glycan degradation - Leuconostoc sp. C2
KEGG pathway lec00511
Class: Metabolism > Glycan biosynthesis and metabolism
